Organism: Bombyx mandarina. Proteins placed by automatic annotation (unreviewed entries).

Other members. Genes: LOC114247469 (A0A6J2K3L8)

Pathway: sulfur metabolism (energy metabolism) in Bombyx mandarina.
